Organism: Cardiobacterium hominis ATCC 15826. Proteins placed by automatic annotation (unreviewed entries).

Sub-pathway: lipid IV(A) from (3R)-3-hydroxytetradecanoyl-[acyl-carrier-protein] and UDP-N-acetyl-alpha-D-glucosamine
Step 1 of 6: acyl-[acyl-carrier-protein]--UDP-N-acetylglucosamine O-acyltransferase (EC 2.3.1.129). Genes: lpxA (HMPREF0198_0240, C8N6W4)
  a (3R)-hydroxyacyl-[ACP] + UDP-N-acetyl-alpha-D-glucosamine = a UDP-3-O-[(3R)-3-hydroxyacyl]-N-acetyl-alpha-D-glucosamine + holo-[ACP] [RHEA:67812]
Step 2 of 6: UDP-3-O-acyl-N-acetylglucosamine deacetylase (EC 3.5.1.108). Genes: lpxC (HMPREF0198_2428, C8ND50)
  a UDP-3-O-[(3R)-3-hydroxyacyl]-N-acetyl-alpha-D-glucosamine + H2O = a UDP-3-O-[(3R)-3-hydroxyacyl]-alpha-D-glucosamine + acetate [RHEA:67816]
Step 4 of 6: UDP-2,3-diacylglucosamine diphosphatase (EC 3.6.1.54). Genes: lpxH (HMPREF0198_1025, C8N947)
  UDP-2-N,3-O-bis[(3R)-3-hydroxytetradecanoyl]-alpha-D-glucosamine + H2O = 2-N,3-O-bis[(3R)-3-hydroxytetradecanoyl]-alpha-D-glucosaminyl 1-phosphate + UMP + 2 H(+) [RHEA:25213]
Step 6 of 6: tetraacyldisaccharide 4'-kinase (EC 2.7.1.130). Genes: lpxK (HMPREF0198_0670, C8N843)
  a lipid A disaccharide + ATP = a lipid IVA + ADP + H(+) [RHEA:67840]

Pathway: lipid IV(A) biosynthesis (glycolipid biosynthesis) in Cardiobacterium hominis ATCC 15826.
